Carbohydrate-active enzymes of one genome, by CAZy family (locus or protein name [GenBank protein]).
Glycoside Hydrolases (GH) in 15 proteins; GlycosylTransferases (GT) in 24 proteins; Carbohydrate Esterases (CE) in 4 proteins; Carbohydrate-Binding Modules (CBM) in 3 proteins

GH3 (1): CpP54B96_1966 (NagA) [AFF23078.1]
GH13 (2): CpP54B96_0869 (GlgE) [AFF22010.1]; CpP54B96_0051 (MalL) [AFF21216.1]
GH15 (1): CpP54B96_2060 [AFF23169.1]
GH25 (1): CpP54B96_0070 [AFF21235.1]
GH32 (1): CpP54B96_0797 (ScrB) [AFF21939.1]
GH33 (1): CpP54B96_0391 (NanH) [AFF21544.1]
GH76 (1): CpP54B96_1892 [AFF23010.1]
GH77 (1): CpP54B96_1561 (MalQ) [AFF22689.1]
GH183 (1): CpP54B96_0198 [AFF21358.1]
GHnc (2): CpP54B96_0724 (LpqU) [AFF21867.1]; CpP54B96_0626 [AFF21770.1]
GT2 (4): CpP54B96_1992 [AFF23104.1]; CpP54B96_1035 (Ppm1) [AFF22174.1]; CpP54B96_0115 (Glft1) [AFF21280.1]; CpP54B96_0508 (WbbL) [AFF21656.1]
GT4 (6): CpP54B96_1439 (PimB) [AFF22570.1]; CpP54B96_1204 (PimA) [AFF22341.1]; CpP54B96_1971 [AFF23083.1]; CpP54B96_0799 (GlgA) [AFF21941.1]; CpP54B96_0304 (fragment) [AFF21461.1]; CpP54B96_0261 (MshA) [AFF21419.1]
GT20 (1): CpP54B96_1781 (OtsA) [AFF22900.1]
GT28 (1): CpP54B96_1414 (MurG) [AFF22547.1]
GT35 (1): CpP54B96_1367 (GlgP) [AFF22500.1]
GT39 (1): CpP54B96_0685 [AFF21829.1]
GT51 (2): CpP54B96_2069 (Pbp1A) [AFF23178.1]; CpP54B96_0205 (PbpB) [AFF21363.1]
GT53 (1): CpP54B96_0106 (EmbC) [AFF21271.1]
GT81 (1): CpP54B96_0793 [AFF21935.1]
GT85 (1): CpP54B96_0107 (AftA) [AFF21272.1]
GT87 (2): CpP54B96_1848 [AFF22966.1]; CpP54B96_2033 [AFF23143.1]
GT89 (1): CpP54B96_1989 [AFF23101.1]
GT119 (2): CpP54B96_1415 (Ftsw1) [AFF22548.1]; CpP54B96_0040 (FtsW) [AFF21205.1]
CE1 (1): CpP54B96_1988 (CmtB) [AFF23100.1]
CE9 (1): CpP54B96_2094 (Naga1) [AFF23202.1]
CE14 (2): CpP54B96_0780 (MshB) [AFF21922.1]; CpP54B96_0734 (McA) [AFF21877.1]
CBM48+GH13 (3): CpP54B96_0868 (GlgB) [AFF22009.1]; CpP54B96_1387 (GlgX) [AFF22520.1]; CpP54B96_0714 (PulA) [AFF21857.1]

This is Corynebacterium pseudotuberculosis P54B96.